# Aminoacyl-tRNA biosynthesis - Kushneria phosphatilytica
KEGG pathway kuy00970
Organism: Kushneria phosphatilytica (Prokaryotes > Bacteria > other Gammaproteobacteria > Kushneria)
Derived from the reference map by orthology, which does not show that the pathway is active here.
Class: Genetic Information Processing > Translation

## Reactions
  L-Tyrosine => L-Tyrosyl-tRNA(Tyr). ATP + L-Tyrosine + tRNA(Tyr) <=> AMP + Diphosphate + L-Tyrosyl-tRNA(Tyr) (R02918, EC 6.1.1.1). Catalysed by tyrosyl-tRNA synthetase: FY550_14170.
  L-Alanine => L-Alanyl-tRNA. ATP + L-Alanine + tRNA(Ala) <=> AMP + Diphosphate + L-Alanyl-tRNA (R03038, EC 6.1.1.7). Catalysed by alanyl-tRNA synthetase: alaS (FY550_04165).
  L-Arginine => L-Arginyl-tRNA(Arg). ATP + L-Arginine + tRNA(Arg) <=> AMP + Diphosphate + L-Arginyl-tRNA(Arg) (R03646, EC 6.1.1.19). Catalysed by arginyl-tRNA synthetase: FY550_12885.
  L-Asparaginyl-tRNA(Asn) => L-Aspartyl-tRNA(Asn). L-Asparaginyl-tRNA(Asn) + L-Glutamate + Orthophosphate + ADP <=> L-Aspartyl-tRNA(Asn) + L-Glutamine + ATP + H2O (R04212, EC 6.3.5.6). Catalysed by aspartyl-tRNA(Asn)/glutamyl-tRNA(Gln) amidotransferase subunit A: FY550_01825, FY550_05240, gatA (FY550_10180); aspartyl-tRNA(Asn)/glutamyl-tRNA(Gln) amidotransferase subunit B: gatB (FY550_10185); aspartyl-tRNA(Asn)/glutamyl-tRNA(Gln) amidotransferase subunit C: gatC (FY550_10175).
  L-Cysteine => L-Cysteinyl-tRNA(Cys). ATP + L-Cysteine + tRNA(Cys) <=> AMP + Diphosphate + L-Cysteinyl-tRNA(Cys) (R03650, EC 6.1.1.16). Catalysed by cysteinyl-tRNA synthetase: FY550_07675.
  L-Glutamine => Glutaminyl-tRNA. ATP + L-Glutamine + tRNA(Gln) <=> AMP + Diphosphate + Glutaminyl-tRNA (R03652, EC 6.1.1.18). Catalysed by glutaminyl-tRNA synthetase: FY550_07670.
  Glutaminyl-tRNA => L-Glutamyl-tRNA(Gln). Glutaminyl-tRNA + L-Glutamate + Orthophosphate + ADP <=> L-Glutamyl-tRNA(Gln) + L-Glutamine + ATP + H2O (R03905, EC 6.3.5.7). Catalysed by aspartyl-tRNA(Asn)/glutamyl-tRNA(Gln) amidotransferase subunit A: FY550_01825, FY550_05240, gatA; aspartyl-tRNA(Asn)/glutamyl-tRNA(Gln) amidotransferase subunit B: gatB; aspartyl-tRNA(Asn)/glutamyl-tRNA(Gln) amidotransferase subunit C: gatC.
  Glycine => Glycyl-tRNA(Gly). ATP + Glycine + tRNA(Gly) <=> AMP + Diphosphate + Glycyl-tRNA(Gly) (R03654, EC 6.1.1.14). Catalysed by glycyl-tRNA synthetase alpha chain: glyQ (FY550_00135); glycyl-tRNA synthetase beta chain: FY550_00130.
  L-Histidine => L-Histidyl-tRNA(His). ATP + L-Histidine + tRNA(His) <=> AMP + Diphosphate + L-Histidyl-tRNA(His) (R03655, EC 6.1.1.21). Catalysed by histidyl-tRNA synthetase: hisS (FY550_03440).
  L-Isoleucine => L-Isoleucyl-tRNA(Ile). ATP + L-Isoleucine + tRNA(Ile) <=> AMP + Diphosphate + L-Isoleucyl-tRNA(Ile) (R03656, EC 6.1.1.5). Catalysed by isoleucyl-tRNA synthetase: ileS (FY550_13735).
  L-Leucine => L-Leucyl-tRNA. ATP + L-Leucine + tRNA(Leu) <=> AMP + Diphosphate + L-Leucyl-tRNA (R03657, EC 6.1.1.4). Catalysed by leucyl-tRNA synthetase: FY550_10535.
  L-Lysine => L-Lysyl-tRNA. ATP + L-Lysine + tRNA(Lys) <=> AMP + Diphosphate + L-Lysyl-tRNA (R03658, EC 6.1.1.6). Catalysed by lysyl-tRNA synthetase, class II: lysS (FY550_13300).
  L-Methionine => L-Methionyl-tRNA. ATP + L-Methionine + tRNA(Met) <=> AMP + Diphosphate + L-Methionyl-tRNA (R03659, EC 6.1.1.10). Catalysed by methionyl-tRNA synthetase: metG (FY550_09145).
  L-Methionyl-tRNA + 10-Formyltetrahydrofolate <=> Tetrahydrofolate + N-Formylmethionyl-tRNA (R03940, EC 2.1.2.9). Catalysed by methionyl-tRNA formyltransferase: FY550_03380.
  L-Phenylalanine => L-Phenylalanyl-tRNA(Phe). ATP + L-Phenylalanine + tRNA(Phe) <=> AMP + Diphosphate + L-Phenylalanyl-tRNA(Phe) (R03660, EC 6.1.1.20). Catalysed by phenylalanyl-tRNA synthetase alpha chain: pheS (FY550_08505); phenylalanyl-tRNA synthetase beta chain: pheT (FY550_08500).
  L-Proline => L-Prolyl-tRNA(Pro). ATP + L-Proline + tRNA(Pro) <=> AMP + Diphosphate + L-Prolyl-tRNA(Pro) (R03661, EC 6.1.1.15). Catalysed by prolyl-tRNA synthetase: FY550_07630.
  L-Serine => L-Seryl-tRNA(Ser). ATP + L-Serine + tRNA(Ser) <=> AMP + Diphosphate + L-Seryl-tRNA(Ser) (R03662, EC 6.1.1.11). Catalysed by seryl-tRNA synthetase: serS (FY550_06610).
  L-Threonine => L-Threonyl-tRNA(Thr). ATP + L-Threonine + tRNA(Thr) <=> AMP + Diphosphate + L-Threonyl-tRNA(Thr) (R03663, EC 6.1.1.3). Catalysed by threonyl-tRNA synthetase: thrS (FY550_08525).
  L-Tryptophan => L-Tryptophanyl-tRNA(Trp). ATP + L-Tryptophan + tRNA(Trp) <=> AMP + Diphosphate + L-Tryptophanyl-tRNA(Trp) (R03664, EC 6.1.1.2). Catalysed by tryptophanyl-tRNA synthetase: FY550_13165.
  L-Valine => L-Valyl-tRNA(Val). ATP + L-Valine + tRNA(Val) <=> AMP + Diphosphate + L-Valyl-tRNA(Val) (R03665, EC 6.1.1.9). Catalysed by valyl-tRNA synthetase: FY550_03140.
  L-Aspartate => L-Aspartyl-tRNA(Asp). tRNA(Asp) + L-Aspartate + ATP <=> L-Aspartyl-tRNA(Asp) + Diphosphate + AMP (R05577, EC 6.1.1.12). Catalysed by aspartyl-tRNA synthetase: aspS (FY550_08310).
  L-Glutamate => L-Glutamyl-tRNA(Glu). tRNA(Glu) + L-Glutamate + ATP <=> L-Glutamyl-tRNA(Glu) + Diphosphate + AMP (R05578, EC 6.1.1.17). Catalysed by glutamyl-tRNA synthetase: FY550_05915.
  L-Serine => L-Seryl-tRNA(Sec). ATP + L-Serine + tRNA(Sec) <=> AMP + Diphosphate + L-Seryl-tRNA(Sec) (R08218, EC 6.1.1.11). Catalysed by seryl-tRNA synthetase: serS.

## Other genes on the map
  FY550_05920: tRNA-Ala [K14218]
  FY550_09210: tRNA-Ala [K14218]
  FY550_10615: tRNA-Ala [K14218]
  FY550_13610: tRNA-Ala [K14218]
  FY550_14155: tRNA-Ala [K14218]
  FY550_14850: tRNA-Ala [K14218]
  FY550_01955: tRNA-Arg [K14219]
  FY550_04185: tRNA-Arg [K14219]
  FY550_04190: tRNA-Arg [K14219]
  FY550_07690: tRNA-Arg [K14219]
  FY550_11390: tRNA-Arg [K14219]
  FY550_16280: tRNA-Arg [K14219]
  FY550_10350: tRNA-Asn [K14220]
  FY550_10355: tRNA-Asn [K14220]
  FY550_04955: tRNA-Asp [K14221]
  FY550_04960: tRNA-Asp [K14221]
  FY550_04970: tRNA-Asp [K14221]
  FY550_09230: tRNA-Cys [K14222]
  FY550_10305: tRNA-Gln [K14223]
  FY550_14740: tRNA-Gln [K14223]
  FY550_10860: tRNA-Glu [K14224]
  FY550_10870: tRNA-Glu [K14224]
  FY550_10880: tRNA-Glu [K14224]
  FY550_06135: tRNA-Gly [K14225]
  FY550_09225: tRNA-Gly [K14225]
  FY550_10865: tRNA-Gly [K14225]
  FY550_10875: tRNA-Gly [K14225]
  FY550_14085: tRNA-Gly [K14225]
  FY550_07695: tRNA-His [K14226]
  FY550_10620: tRNA-Ile [K14227]
  FY550_13615: tRNA-Ile [K14227]
  FY550_14160: tRNA-Ile [K14227]
  FY550_14855: tRNA-Ile [K14227]
  FY550_03525: tRNA-Leu [K14228]
  FY550_05000: tRNA-Leu [K14228]
  FY550_05005: tRNA-Leu [K14228]
  FY550_05010: tRNA-Leu [K14228]
  FY550_06985: tRNA-Leu [K14228]
  FY550_09235: tRNA-Leu [K14228]
  FY550_14300: tRNA-Leu [K14228]
  FY550_04780: tRNA-Lys [K14229]
  FY550_04785: tRNA-Lys [K14229]
  FY550_04790: tRNA-Lys [K14229]
  FY550_05485: tRNA-Ile [K14230]
  FY550_10330: tRNA-Met [K14230]
  FY550_13520: tRNA-Met [K14230]
  FY550_14295: tRNA-Met [K14230]
  FY550_14745: tRNA-Phe [K14231]
  FY550_07685: tRNA-Pro [K14232]
  FY550_07890: tRNA-Pro [K14232]
  FY550_13780: tRNA-Pro [K14232]
  FY550_04180: tRNA-Ser [K14233]
  FY550_08000: tRNA-Ser [K14233]
  FY550_10840: tRNA-Ser [K14233]
  FY550_12640: tRNA-Ser [K14233]
  FY550_01595: tRNA-Thr [K14234]
  FY550_14080: tRNA-Thr [K14234]
  FY550_14735: tRNA-Thr [K14234]
  FY550_14075: tRNA-Trp [K14235]
  FY550_14090: tRNA-Tyr [K14236]
  FY550_04950: tRNA-Val [K14237]
  FY550_04965: tRNA-Val [K14237]
  FY550_09045: tRNA-Val [K14237]
  FY550_09050: tRNA-Val [K14237]
